Organism: Punica granatum
Source: MapMan bin assignment (PLAZA 5.0)

Genes assigned to this bin (1):
- PGR111G0008

MapMan bin: Photosynthesis > photophosphorylation > photosystem I > PS-I complex > component PsaC
Identifier: 1.1.4.2.3
Parent bin: Photosynthesis > photophosphorylation > photosystem I > PS-I complex
